D-ribose degradation in Aspergillus awamori

Class: Carbohydrate metabolism. Proteins placed by automatic annotation (unreviewed entries).

Sub-pathway: D-ribose 5-phosphate from beta-D-ribopyranose
Step 2 of 2: ribokinase (EC 2.7.1.15). Genes: AAWM_10352 (A0A401L7H0)
  D-ribose + ATP = D-ribose 5-phosphate + ADP + H(+) [RHEA:13697]
